Gluconeogenesis in Maritalea myrionectae HL2708#5

Genome GCF_003433515.1 (Alphaproteobacteria); 3 of 6 orthologous groups present.

- PpsA, Phosphoenolpyruvate synthase/pyruvate phosphate dikinase (COG0574; EC 2.7.9.1;EC 2.7.9.2): MXMO3_RS13370 (WP_162889273.1, 765 aa)
- PckA, Phosphoenolpyruvate carboxykinase, ATP-dependent (COG1866; EC 4.1.1.49): MXMO3_RS00055 (WP_117394525.1, 530 aa)
- SuhB, Archaeal fructose-1,6-bisphosphatase (COG0483; EC 3.1.3.11): MXMO3_RS03560 (WP_205468070.1, 273 aa), MXMO3_RS03885 (WP_036221879.1, 263 aa), MXMO3_RS13775 (WP_162889282.1, 270 aa)
Not found in this genome: PckG (COG1274), Fbp (COG0158), FbpC (COG3855)
